Cationic antimicrobial peptide (CAMP) resistance - Hyphomonadaceae bacterium UKL13-1
KEGG pathway hbc01503
Organism: Hyphomonadaceae bacterium UKL13-1 (Prokaryotes > Bacteria > Alphaproteobacteria > unclassified Hyphomonadaceae)
Projected from a reference pathway through KEGG orthologs, so not all of it need apply to this organism.
Class: Human Diseases > Drug resistance: antimicrobial

Cationic antimicrobial peptides (CAMPs) play an important role in host defense against microbial infection and are key components of the innate immune response. These are found among all classes of life ranging from prokaryotes to humans. In addition to the natural peptides, thousands of synthetic variants have been produced. CAMPs weaken the integrity of the bacterial inner and outer membranes and subsequently kill bacterial cells. On the other hand, bacteria have developed a number of mechanisms against CAMPs. These resistance mechanisms include decreased affinity to CAMPs by substitution of anionic cell surface constituents with cationic molecules; biosynthesis and crosslinking of cell envelope components; external trapping mechanisms that bind or neutralize the CAMPs by direct secretion of proteins, or the release of CAMPs binding molecules from the host cell surface; membrane efflux pumps; and production of peptidases.

Interactions and regulation (reference wiring, genes placed by orthology):
AEM38_06615 [acrB] binds AEM38_11355 [tolC].
AEM38_08835 [lpxA] activates KDO2-lipid A.

Genes:
AEM38_03790: hypothetical protein [K04771; EC 3.4.21.107]
AEM38_01885: hypothetical protein [K04771; EC 3.4.21.107]
AEM38_14940: hypothetical protein [K04771; EC 3.4.21.107]
AEM38_06615: multidrug transporter AcrB [K18138]
AEM38_11355: hypothetical protein [K12340]
AEM38_08835: hypothetical protein [K00677; EC 2.3.1.129]
AEM38_08385: hypothetical protein [K14205; EC 2.3.2.3]
